L-phenylalanine degradation in Madurella mycetomatis

Class: Amino-acid degradation. Proteins placed by automatic annotation (unreviewed entries).

Other members. Genes: MMYC01_207209 (A0A175W0Y4), MMYC01_205420 (A0A175W280), MMYC01_204795 (A0A175W296), MMYC01_206465 (A0A175W443)
